Organism: Candidatus Ochrobactrum gambitense, genome GCA_023650615.1 (Alphaproteobacteria); 5 of 11 orthologous groups of one pathway present.

- ThiD, Hydroxymethylpyrimidine/phosphomethylpyrimidine kinase (COG0351; EC 2.7.1.49;EC 2.7.4.7): NBV76_08280 (URQ74532.1, 296 aa)
  4-amino-5-hydroxymethyl-2-methylpyrimidine + ATP = 4-amino-2-methyl-5-(phosphooxymethyl)pyrimidine + ADP + H(+); 4-amino-2-methyl-5-(phosphooxymethyl)pyrimidine + ATP = 4-amino-2-methyl-5-(diphosphooxymethyl)pyrimidine + ADP
- ThiS, Sulfur carrier protein ThiS (COG2104): NBV76_08290 (URQ74534.1, 65 aa)
- ThiE, Thiamine monophosphate synthase (COG0352; EC 2.5.1.3): NBV76_08300 (URQ74536.1, 215 aa), NBV76_11690 (URQ75155.1, 221 aa)
  (1) 2-[(2R,5Z)-2-carboxy-4-methylthiazol-5(2H)-ylidene]ethyl phosphate + 4-amino-2-methyl-5-(diphosphooxymethyl)pyrimidine + 2 H(+) = thiamine phosphate + CO2 + diphosphate. (2) 2-(2-carboxy-4-methylthiazol-5-yl)ethyl phosphate + 4-amino-2-methyl-5-(diphosphooxymethyl)pyrimidine + 2 H(+) = thiamine phosphate + CO2 + diphosphate. (3) 4-methyl-5-(2-phosphooxyethyl)-thiazole + 4-amino-2-methyl-5-(diphosphooxymethyl)pyrimidine + H(+) = thiamine phosphate + diphosphate
- ThiG, Thiazole synthase ThiGH, ThiG subunit (COG2022; EC 2.8.1.10): NBV76_08295 (URQ74535.1, 256 aa)
  [ThiS sulfur-carrier protein]-C-terminal-Gly-aminoethanethioate + 2-iminoacetate + 1-deoxy-D-xylulose 5-phosphate = [ThiS sulfur-carrier protein]-C-terminal Gly-Gly + 2-[(2R,5Z)-2-carboxy-4-methylthiazol-5(2H)-ylidene]ethyl phosphate + 2 H2O + H(+)
- ThiN, Thiamine pyrophosphokinase (COG1564; EC 2.7.6.2): NBV76_11460 (URQ75114.1, 225 aa)
  thiamine + ATP = thiamine diphosphate + AMP + H(+)
Not found in this genome: ThiC (COG0422), ThiI (COG0301), ThiH (COG1060), ThiL (COG0611), ThiM (COG2145), ThiR (COG1992)

Pathway or system: Thiamine biosynthesis.
